Thymidylate biosynthesis in Xylanimonas cellulosilytica DSM 15894

Genome GCF_000024965.1 (Actinomycetota); 4 of 7 orthologous groups present.

- NrdD, Anaerobic ribonucleoside-triphosphate reductase (COG1328; EC 1.1.98.6): XCEL_RS11565 (WP_012879060.1, 765 aa)
  a ribonucleoside 5'-triphosphate + formate + H(+) = a 2'-deoxyribonucleoside 5'-triphosphate + CO2 + H2O
- Dcd, dCTP deaminase (COG0717; EC 3.5.4.13): XCEL_RS16010 (WP_012879931.1, 191 aa)
  dCTP + H2O + H(+) = dUTP + NH4(+)
- Dut, dUTP pyrophosphatase (dUTPase) (COG0756; EC 3.6.1.23): XCEL_RS09670 (WP_012878683.1, 163 aa)
  dUTP + H2O = dUMP + diphosphate + H(+)
- ThyA, Thymidylate synthase (COG0207; EC 2.1.1.45): XCEL_RS14280 (WP_012879590.1, 272 aa)
  dUMP + (6R)-5,10-methylene-5,6,7,8-tetrahydrofolate = 7,8-dihydrofolate + dTMP
Not found in this genome: Dut2 (COG4508), ThyX (COG1351), Tmk (COG0125)
